Organism: Tripterygium wilfordii
Source: MapMan bin assignment (PLAZA 5.0)

Synthase (4):
TWI32G1127, TWI38G1922, TWI39G0085, TWI63G0218

Synthase (2):
TWI15G1118, TWI81G0066

MapMan bin: Carbohydrate metabolism > nucleotide sugar biosynthesis > nucleotide rhamnose biosynthesis
Identifier: 3.13.6
Parent bin: Carbohydrate metabolism > nucleotide sugar biosynthesis
Child terms with annotated genes: Carbohydrate metabolism > nucleotide sugar biosynthesis > nucleotide rhamnose biosynthesis > UDP-L-rhamnose synthase (RHM) (4); Carbohydrate metabolism > nucleotide sugar biosynthesis > nucleotide rhamnose biosynthesis > dTDP-rhamnose synthase (NRS-ER) (2)
